One subsystem of EMBL GEMs Actinomadura flavalba DSM 45200, a genome-scale metabolic model of Actinomadura flavalba DSM 45200: 5 reactions and 3 genes.
The model file names no subsystems; reactions are grouped by the subsystem or pathway that their identifiers have in BiGG, VMH, KEGG or MetaCyc, so a group may be only a fragment of its pathway.

- Acetyl-CoA + Decanoyl CoA <=> 3-Oxododecanoyl-CoA + CoA in the cytosol. Acetyl CoA C acyltransferase  decanoyl CoA (EC 2.3.1.16), encoded by WP_018653080.1.
- Acetyl-CoA + Dodecanoyl CoA n C120CoA <=> 3-Oxotetradecanoyl-CoA + CoA in the cytosol. Acetyl CoA C acyltransferase  dodecanoyl CoA, encoded by WP_018653080.1.
- O2 + 2 2-Methylbutanoyl-CoA => 2 H2O + 2 Trans-2-Methylbut-2-enoyl-CoA in the cytosol. Acyl CoA dehydrogenase  2 methylbutnoyl CoA (EC 1.3.99.2), encoded by WP_018657846.1.
- NAD+ + Decanoyl CoA <=> Trans-Dec-2-enoyl-CoA + H+ + NADH in the cytosol. Acyl CoA dehydrogenase  decanoyl CoA (EC 1.1.1, 1.3.99.3), encoded by WP_026313387.1.
- NAD+ + Dodecanoyl CoA n C120CoA <=> H+ + NADH + Trans Dodec 2 enoyl CoA in the cytosol. Acyl CoA dehydrogenase  dodecanoyl CoA, encoded by WP_026313387.1.

Genes: WP_018653080.1, WP_018657846.1, WP_026313387.1

Subsystem: Lipids